Glutamate metabolism in Alkaliphilus metalliredigens QYMF
Subsystem of EMBL GEMs Alkaliphilus metalliredigens QYMF, a genome-scale metabolic model of Alkaliphilus metalliredigens QYMF. It holds 4 reactions and 6 genes.
The model file names no subsystems; reactions are grouped by the subsystem or pathway that their identifiers have in BiGG, VMH, KEGG or MetaCyc, so a group may be only a fragment of its pathway.

1. Glutamine synthetase, EC 6.3.1.2
   ATP + L-Glutamate + Ammonium => ADP + L-Glutamine + H+ + Phosphate  (cytosol)
   Genes: WP_012062516.1 or WP_012062548.1 or WP_012064477.1

2. Glutaminase, EC 6.3.5.5
   L-Glutamine + H2O => L-Glutamate + Ammonium  (cytosol)
   Genes: WP_012064724.1

3. Glutamate dehydrogenase  NAD, EC 1.4.1.4
   L-Glutamate + H2O + NAD+ => 2-Oxoglutarate + H+ + NADH + Ammonium  (cytosol)
   Genes: WP_012062083.1 or WP_012062440.1

4. Glutamate dehydrogenase (NADP), EC 1.4.1.4
   L-Glutamate + H2O + NADP+ <=> 2-Oxoglutarate + H+ + NADPH + Ammonium  (cytosol)
   Genes: WP_012062083.1 or WP_012062440.1